Organism: Microbulbifer rhizosphaerae. Proteins placed by automatic annotation (unreviewed entries).

Other members. Genes: efp (FHS09_003500, A0A7W4ZAK0)

Pathway: polypeptide chain elongation (protein biosynthesis) in Microbulbifer rhizosphaerae.
